L-lysine biosynthesis via DAP pathway in Caldimonas thermodepolymerans

Class: Amino-acid biosynthesis. Proteins placed by automatic annotation (unreviewed entries).

Sub-pathway: (S)-tetrahydrodipicolinate from L-aspartate
Step 1 of 4: aspartate kinase (EC 2.7.2.4). Genes: C1702_06370 (A0A2S5T5S3)
  L-aspartate + ATP = 4-phospho-L-aspartate + ADP [RHEA:23776]
Step 2 of 4: aspartate-semialdehyde dehydrogenase (EC 1.2.1.11). Genes: asd (C1702_00010, A0A2S5T8Z8)
  L-aspartate 4-semialdehyde + phosphate + NADP(+) = 4-phospho-L-aspartate + NADPH + H(+) [RHEA:24284]
Step 3 of 4: 4-hydroxy-tetrahydrodipicolinate synthase (EC 4.3.3.7). Genes: dapA (C1702_14950, A0A2S5T1J2)
  L-aspartate 4-semialdehyde + pyruvate = (2S,4S)-4-hydroxy-2,3,4,5-tetrahydrodipicolinate + H2O + H(+) [RHEA:34171]
Step 4 of 4: 4-hydroxy-tetrahydrodipicolinate reductase (EC 1.17.1.8). Genes: dapB (C1702_10685, A0A2S5T3T8)
  (S)-2,3,4,5-tetrahydrodipicolinate + NADP(+) + H2O = (2S,4S)-4-hydroxy-2,3,4,5-tetrahydrodipicolinate + NADPH + H(+) [RHEA:35331]
  (S)-2,3,4,5-tetrahydrodipicolinate + NAD(+) + H2O = (2S,4S)-4-hydroxy-2,3,4,5-tetrahydrodipicolinate + NADH + H(+) [RHEA:35323]

Sub-pathway: LL-2,6-diaminopimelate from (S)-tetrahydrodipicolinate (succinylase route)
Step 1 of 3: 2,3,4,5-tetrahydropyridine-2,6-dicarboxylate N-succinyltransferase (EC 2.3.1.117). Genes: dapD (C1702_05455, A0A2S5T6N4)
  (S)-2,3,4,5-tetrahydrodipicolinate + succinyl-CoA + H2O = (S)-2-succinylamino-6-oxoheptanedioate + CoA [RHEA:17325]
Step 3 of 3: succinyl-diaminopimelate desuccinylase (EC 3.5.1.18). Genes: dapE (C1702_05445, A0A2S5T6H5)
  N-succinyl-(2S,6S)-2,6-diaminopimelate + H2O = (2S,6S)-2,6-diaminopimelate + succinate [RHEA:22608]

Sub-pathway: DL-2,6-diaminopimelate from LL-2,6-diaminopimelate
Step 1 of 1: diaminopimelate epimerase (EC 5.1.1.7). Genes: dapF (C1702_08335, A0A2S5T5H6)
  (2S,6S)-2,6-diaminopimelate = meso-2,6-diaminopimelate [RHEA:15393]

Sub-pathway: L-lysine from DL-2,6-diaminopimelate
Step 1 of 1: diaminopimelate decarboxylase (EC 4.1.1.20). Genes: lysA (C1702_08355, A0A2S5T5V4)
  meso-2,6-diaminopimelate + H(+) = L-lysine + CO2 [RHEA:15101]
